FAD biosynthesis in Epibacterium ulvae

Class: Cofactor biosynthesis. Proteins placed by automatic annotation (unreviewed entries).

Sub-pathway: FAD from FMN
Step 1 of 1: FAD synthase (EC 2.7.7.2); riboflavin kinase (EC 2.7.1.26). Genes: SAMN04488118_10237 (A0A1G5PTJ6)
  FMN + ATP + H(+) = FAD + diphosphate [RHEA:17237]
  riboflavin + ATP = FMN + ADP + H(+) [RHEA:14357]
